Phenylalanine metabolism - Arthrobacter agilis
KEGG pathway aagi00360
Organism: Arthrobacter agilis (Prokaryotes > Bacteria > Actinomycetota > Arthrobacter)
Derived from the reference map by orthology, which does not show that the pathway is active here.
Only part of this genome's gene assignments is listed here.
Class: Metabolism > Amino acid metabolism

Reactions
  trans-Cinnamate => cis-3-(3-Carboxyethenyl)-3,5-cyclohexadiene-1,2-diol. trans-Cinnamate + Oxygen + NADH + H+ <=> cis-3-(3-Carboxyethenyl)-3,5-cyclohexadiene-1,2-diol + NAD+ (R06783, EC 1.14.12.19). Catalysed by 3-phenylpropionate/trans-cinnamate dioxygenase ferredoxin component: hcaC (NCTC2676_1_01319).
  Phenylacetic acid => Phenylacetyl-CoA. ATP + Phenylacetic acid + CoA <=> AMP + Diphosphate + Phenylacetyl-CoA (R02539, EC 6.2.1.30). Catalysed by phenylacetate-CoA ligase: paaK (NCTC2676_1_02843).
  Phenylacetyl-CoA => 2-(1,2-Epoxy-1,2-dihydrophenyl)acetyl-CoA. Phenylacetyl-CoA + Oxygen + NADPH + H+ <=> 2-(1,2-Epoxy-1,2-dihydrophenyl)acetyl-CoA + H2O + NADP+ (R09838, EC 1.14.13.149). Catalysed by ring-1,2-phenylacetyl-CoA epoxidase subunit PaaA: paaA (NCTC2676_1_02513); ring-1,2-phenylacetyl-CoA epoxidase subunit PaaC: paaC (NCTC2676_1_02511); ring-1,2-phenylacetyl-CoA epoxidase subunit PaaE: hmp (NCTC2676_1_02509).
  2-Oxepin-2(3H)-ylideneacetyl-CoA => 3-Oxo-5,6-dehydrosuberyl-CoA semialdehyde. 2-Oxepin-2(3H)-ylideneacetyl-CoA + H2O <=> 3-Oxo-5,6-dehydrosuberyl-CoA semialdehyde (R09836, EC 3.3.2.12). Catalysed by oxepin-CoA hydrolase / 3-oxo-5,6-dehydrosuberyl-CoA semialdehyde dehydrogenase: boxD (NCTC2676_1_02518).
  3-Oxo-5,6-dehydrosuberyl-CoA semialdehyde => 3-Oxo-5,6-dehydrosuberyl-CoA. 3-Oxo-5,6-dehydrosuberyl-CoA semialdehyde + NADP+ + H2O <=> 3-Oxo-5,6-dehydrosuberyl-CoA + NADPH + H+ (R09820, EC 1.2.1.91). Catalysed by oxepin-CoA hydrolase / 3-oxo-5,6-dehydrosuberyl-CoA semialdehyde dehydrogenase: boxD.
  (3S)-3-Hydroxyadipyl-CoA => 3-Oxoadipyl-CoA. (3S)-3-Hydroxyadipyl-CoA + NAD+ <=> 3-Oxoadipyl-CoA + NADH + H+ (R06941, EC 1.1.1.157). Catalysed by 3-hydroxybutyryl-CoA dehydrogenase: paaH (NCTC2676_1_00198), fadB2 (NCTC2676_1_02519).
  Phenylpropanoate => cis-3-(Carboxy-ethyl)-3,5-cyclo-hexadiene-1,2-diol. Phenylpropanoate + Oxygen + NADH + H+ <=> cis-3-(Carboxy-ethyl)-3,5-cyclo-hexadiene-1,2-diol + NAD+ (R06782, EC 1.14.12.19). Catalysed by 3-phenylpropionate/trans-cinnamate dioxygenase ferredoxin component: hcaC.
  Phenylpyruvate <=> L-Phenylalanine. L-Phenylalanine + 2-Oxoglutarate <=> Phenylpyruvate + L-Glutamate (R00694, EC 2.6.1.1, 2.6.1.9). Catalysed by aspartate aminotransferase: aspC_1 (NCTC2676_1_00952), NCTC2676_1_02351; histidinol-phosphate aminotransferase: hisC (NCTC2676_1_00990), pat (NCTC2676_1_02890).
  2-Phenylacetamide => Phenylacetic acid. 2-Phenylacetamide + H2O <=> Phenylacetic acid + Ammonia (R02540, EC 3.5.1.4). Catalysed by amidase: gatA_1 (NCTC2676_1_00084).
